Glyoxylate and dicarboxylate metabolism in unclassified Muribaculaceae (metagenomic species pangenome msp_0684)
Subsystem of Gut microbiome atlas model msp_0684, a genome-scale metabolic model of unclassified Muribaculaceae (metagenomic species pangenome msp_0684). It holds 12 reactions.
The model file names no subsystems; reactions are grouped by the subsystem or pathway that their identifiers have in BiGG, VMH, KEGG or MetaCyc, so a group may be only a fragment of its pathway.

reaction | equation | compartment | EC | gene rule | PMID
rxn00328: 4-Hydroxy-2-oxoglutarate glyoxylate-lyase | 4-Hydroxy-2-oxoglutarate -> Pyruvate + Glyoxalate | cytosol | 4.1.3.16, 4.1.1.3, 4.1.2.14 | - | -
rxn00324: Glycolate:NADP+ oxidoreductase | NADPH + Glyoxalate + H+ -> NADP + Glycolate | cytosol | 1.1.1.79, 1.1.1.26 | - | -
rxn00333: (S)-2-Hydroxy-acid:oxygen 2-oxidoreductase | O2 + Glycolate -> H2O2 + Glyoxalate | cytosol | 1.1.3.15 | - | -
rxn00691: 10-Formyltetrahydrofolate amidohydrolase | H2O + 10-Formyltetrahydrofolate -> Formate + H+ + Tetrahydrofolate | cytosol | 3.5.1.10 | - | -
rxn00371: Formate:NAD+ oxidoreductase | NAD + Formate -> NADH + CO2 | cytosol | 1.2.1.2 | - | -
rxn00908: glycine synthase | NAD + Glycine + Tetrahydrofolate <-> NADH + CO2 + NH3 + 5-10-Methylenetetrahydrofolate | cytosol | 2.1.2.10 | - | -
rxn00979: glycolaldehyde:NAD+ oxidoreductase | H2O + NAD + Glycolaldehyde -> NADH + 2 H+ + Glycolate | cytosol | 1.2.1.21 | - | -
rxn00980: 2-Phosphoglycolate phosphohydrolase | H2O + 2-Phosphoglycolate -> Phosphate + H+ + Glycolate | cytosol | 3.1.3.18 | - | -
rxn01280: (R)-Glycerate:NAD+ oxidoreductase | NADH + H+ + Tartronate semialdehyde -> NAD + Glycerate | cytosol | 1.1.1.60 | - | -
rxn01281: (R)-Glycerate:NADP+ oxidoreductase | NADPH + H+ + Tartronate semialdehyde -> NADP + Glycerate | cytosol | 1.1.1.60 | - | -
rxn01395: Oxalyl-CoA carboxy-lyase | H+ + Oxalyl-CoA -> CO2 + Formyl-CoA | cytosol | 4.1.1.8 | - | -
rxn12822: L-Glutamate:ferredoxin oxidoreductase (transaminating) | 2-Oxoglutarate + L-Glutamine + 2 H+ + 2 Reducedferredoxin -> 2 L-Glutamate + 2 Oxidizedferredoxin | cytosol | 1.4.7.1 | - | -